Pathway: Streptomycin biosynthesis - Acetobacter ascendens
KEGG pathway aasc00521
Organism: Acetobacter ascendens (Prokaryotes > Bacteria > Alphaproteobacteria > Acetobacter)
Genes are placed on KEGG's reference pathway by orthology. The organism may not use every step.
Class: Metabolism > Biosynthesis of other secondary metabolites

dTDP-L-Rha biosynthesis, Glc-1P => dTDP-L-Rha (module M00793, complete in this genome):
1. D-Glucose 1-phosphate => dTDP-glucose. dTTP + D-Glucose 1-phosphate <=> Diphosphate + dTDP-glucose (R02328, EC 2.7.7.24). Catalysed by glucose-1-phosphate thymidylyltransferase: A4S02_11765.
2. dTDP-glucose => dTDP-4-oxo-6-deoxy-D-glucose. dTDP-glucose <=> dTDP-4-oxo-6-deoxy-D-glucose + H2O (R06513, EC 4.2.1.46). Catalysed by dTDP-glucose 4,6-dehydratase: A4S02_11760.
3. dTDP-4-oxo-6-deoxy-D-glucose <=> dTDP-4-dehydro-beta-L-rhamnose (R06514, EC 5.1.3.13). Catalysed by dTDP-4-dehydrorhamnose 3,5-epimerase: A4S02_11770.
4. dTDP-4-dehydro-beta-L-rhamnose => dTDP-L-rhamnose. dTDP-L-rhamnose + NADP+ <=> dTDP-4-dehydro-beta-L-rhamnose + NADPH + H+ (R02777, EC 1.1.1.133). Catalysed by dTDP-4-dehydrorhamnose reductase: A4S02_11775.

Further reactions:
- D-Glucose 1-phosphate <=> D-Glucose 6-phosphate (R08639, EC 5.4.2.2). Catalysed by phosphoglucomutase: A4S02_05045.
- 1D-myo-Inositol 3-phosphate => myo-Inositol. 1D-myo-Inositol 3-phosphate + H2O <=> myo-Inositol + Orthophosphate (R01187, EC 3.1.3.25). Catalysed by myo-inositol-1(or 4)-monophosphatase: A4S02_03805, A4S02_07140.

Modules complete in this genome:
- dTDP-L-Rha biosynthesis, Glc-1P => dTDP-L-Rha (M00793)
